Organism: Desulfoprunum benzoelyticum. Proteins placed by automatic annotation (unreviewed entries).

Sub-pathway: phenylpyruvate from prephenate
Step 1 of 1: prephenate dehydratase (EC 4.2.1.51). Genes: HNQ81_000203 (A0A840UNU7)
  prephenate + H(+) = 3-phenylpyruvate + CO2 + H2O [RHEA:21648]
Step 1 of 1: prephenate dehydratase (EC 4.2.1.51); chorismate mutase (EC 5.4.99.5). Genes: HNQ81_000246 (A0A840UYL7)
  prephenate + H(+) = 3-phenylpyruvate + CO2 + H2O [RHEA:21648]
  chorismate = prephenate [RHEA:13897]

Pathway: L-phenylalanine biosynthesis (amino-acid biosynthesis) in Desulfoprunum benzoelyticum.
